Nitrogen metabolism in unclassified Veillonella (metagenomic species pangenome msp_1294)
Subsystem of Gut microbiome atlas model msp_1294, a genome-scale metabolic model of unclassified Veillonella (metagenomic species pangenome msp_1294). It holds 5 reactions.
The model file names no subsystems; reactions are grouped by the subsystem or pathway that their identifiers have in BiGG, VMH, KEGG or MetaCyc, so a group may be only a fragment of its pathway.

- NADH + 2 H+ + Hydroxylamine -> H2O + NAD + NH3 in the cytosol. Ammonia:(acceptor) oxidoreductase (EC 1.7.1.10, 1.7.99.1), no gene assigned.
- ADP + Carbamoylphosphate -> ATP + H+ + Carbamate in the cytosol. ATP:carbamate phosphotransferase (EC 2.7.2.2), no gene assigned.
- H2O + 3 NAD + NH4OH -> 3 NADH + 3 H+ + Nitrite in the cytosol. ammonium-hydroxide:NADP+ oxidoreductase (EC 1.7.1.4), no gene assigned.
- 8 H+ + Nitrite + 6 Reducedferredoxin -> 2 H2O + NH3 + 6 Oxidizedferredoxin in the cytosol. Ammonia:ferredoxin oxidoreductase (EC 1.7.7.1), no gene assigned.
- O2 + FMNH2 + Ethylnitronate -> H2O + FMN + Acetaldehyde + Nitrite in the cytosol. ethylnitronate:oxygen 2-oxidoreductase (nitrite-forming) (EC 1.13.12.16), no gene assigned.